Base excision repair - Betta splendens (Siamese fighting fish)
KEGG pathway bspl03410
Organism: Betta splendens (Siamese fighting fish) (Eukaryotes > Animals > Fishes > other Teleostei)
Derived from the reference map by orthology, which does not show that the pathway is active here.
Class: Genetic Information Processing > Replication and repair

[Genes]
- pole (114862903): DNA polymerase epsilon catalytic subunit A [K02324; EC 2.7.7.7]
- pole2 (114848222): DNA polymerase epsilon subunit 2 isoform X1 [K02325; EC 2.7.7.7]
- pole3 (114852065): DNA polymerase epsilon subunit 3 [K02326; EC 2.7.7.7]
- pold1 (114860808): DNA polymerase delta catalytic subunit [K02327; EC 2.7.7.7]
- pold2 (114861917): DNA polymerase delta subunit 2 [K02328]
- polb (114861866): DNA polymerase beta [K02330; EC 2.7.7.7, 4.2.99.-]
- polg (114856898): DNA polymerase subunit gamma-1 [K02332; EC 2.7.7.7]
- polg2 (114862166): DNA polymerase gamma 2 [K02333]
- pold3 (114844525): DNA polymerase delta subunit 3 [K03504]
- pold4 (114852241): DNA polymerase delta subunit 4 [K03505]
- pole4 (114854770): DNA polymerase epsilon subunit 4 [K03506; EC 2.7.7.7]
- poll (114852351): DNA polymerase lambda [K03512; EC 2.7.7.7, 4.2.99.-]
- mutyh (114854619): adenine DNA glycosylase isoform X1 [K03575; EC 3.2.2.31]
- unga (114862222): uracil DNA glycosylase a [K03648; EC 3.2.2.27]
- mpg (114860358): DNA-3-methyladenine glycosylase [K03652; EC 3.2.2.21]
- ogg1 (114858314): N-glycosylase/DNA lyase isoform X1 [K03660; EC 3.2.2.-, 4.2.99.18]
- zgc:110269 (114844247): probable flap endonuclease 1 homolog [K04799; EC 3.1.-.-]
- fen1 (114854655): flap endonuclease 1 [K04799; EC 3.1.-.-]
- pcna (114863028): proliferating cell nuclear antigen [K04802]
- parga (114842065): poly(ADP-ribose) glycohydrolase [K07759; EC 3.2.1.143]
- 114846035: poly(ADP-ribose) glycohydrolase [K07759; EC 3.2.1.143]
- pargl (114867254): poly(ADP-ribose) glycohydrolase isoform X1 [K07759; EC 3.2.1.143]
- pnkp (114867607): bifunctional polynucleotide phosphatase/kinase [K08073; EC 3.1.3.32, 2.7.1.78]
- neil1 (114857620): endonuclease 8-like 1 isoform X1 [K10567; EC 3.2.2.-, 4.2.99.18]
- neil3 (114864480): endonuclease 8-like 3 [K10569; EC 3.2.2.-, 4.2.99.18]
- lig1 (114844510): DNA ligase 1 isoform X1 [K10747; EC 6.5.1.1, 6.5.1.6, 6.5.1.7]
- rfc1 (114858184): replication factor C subunit 1 [K10754]
- rfc4 (114854590): replication factor C subunit 4 isoform X1 [K10755]
- rfc2 (114858490): replication factor C subunit 2 [K10755]
- rfc5 (114861607): replication factor C subunit 5 [K10756]
- rfc3 (114869262): replication factor C subunit 3 [K10756]
- si:ch211-141o9.10 (114846193): probable endonuclease 4 [K10771; EC 3.1.11.2]
- apex1 (114861371): DNA-(apurinic or apyrimidinic site) endonuclease isoform X1 [K10771; EC 3.1.11.2]
- nthl1 (114860528): endonuclease III-like protein 1 [K10773; EC 3.2.2.-, 4.2.99.18]
- lig3 (114869519): DNA ligase 3 [K10776; EC 6.5.1.1]
- parp2 (114844514): poly [ADP-ribose] polymerase 2 isoform X1 [K10798, K28005; EC 2.4.2.-, 2.4.2.30]
- parp4 (114847247): protein mono-ADP-ribosyltransferase PARP4 isoform X1 [K10798; EC 2.4.2.-]
- parp3 (114855927): protein mono-ADP-ribosyltransferase PARP3 [K10798; EC 2.4.2.-]
- smug1 (114856343): single-strand selective monofunctional uracil DNA glycosylase [K10800; EC 3.2.2.-]
- mbd4 (114858300): methyl-CpG-binding domain protein 4 isoform X1 [K10801; EC 3.2.2.-]
- hmgb1b (114868076): high mobility group protein B1b [K10802]
- 114869232: high mobility group protein B1-like [K10802]
- xrcc1 (114843440): DNA-repair protein XRCC1 [K10803]
- tdp1 (114852724): tyrosyl-DNA phosphodiesterase 1 [K10862; EC 3.1.4.-]
- aptx (114858911): aprataxin isoform X1 [K10863; EC 3.6.1.70, 3.6.1.71, 3.6.1.72]
- adprs (114848704): ADP-ribosylhydrolase ARH3 [K11687; EC 3.2.1.143]
- tdg.1 (114857768): thymine DNA glycosylase, tandem duplicate 1 isoform X1 [K20813; EC 3.2.2.29]
- tdg.2 (114857842): G/T mismatch-specific thymine DNA glycosylase isoform X1 [K20813; EC 3.2.2.29]
- parp1 (114849217): poly [ADP-ribose] polymerase 1 [K24070; EC 2.4.2.30]
